Organism: Streptomyces echinatus. Proteins placed by automatic annotation (unreviewed entries).

Sub-pathway: sulfite from sulfate
Step 2 of 3: adenylyl-sulfate kinase (EC 2.7.1.25). Genes: cysC (FHS34_006309, A0A7W9Q182)
  adenosine 5'-phosphosulfate + ATP = 3'-phosphoadenylyl sulfate + ADP + H(+) [RHEA:24152]

Pathway: hydrogen sulfide biosynthesis (sulfur metabolism) in Streptomyces echinatus.
